Organism: Sphingomonas gei. Proteins placed by automatic annotation (unreviewed entries).

Sub-pathway: sulfite from sulfate
Step 1 of 3: sulfate adenylyltransferase (EC 2.7.7.4). Genes: cysD (E5A73_18240, A0A4V3QYH2)
  sulfate + ATP + H(+) = adenosine 5'-phosphosulfate + diphosphate [RHEA:18133]
Step 1 of 3: sulfate adenylyltransferase (EC 2.7.7.4); adenylyl-sulfate kinase (EC 2.7.1.25). Genes: cysN (E5A73_18235, A0A4S1X333)
  sulfate + ATP + H(+) = adenosine 5'-phosphosulfate + diphosphate [RHEA:18133]
  adenosine 5'-phosphosulfate + ATP = 3'-phosphoadenylyl sulfate + ADP + H(+) [RHEA:24152]

Pathway: hydrogen sulfide biosynthesis (sulfur metabolism) in Sphingomonas gei.
